Organism: Saccharopolyspora dendranthemae. Proteins placed by automatic annotation (unreviewed entries).

Member: glucosamine-1-phosphate N-acetyltransferase (EC 2.3.1.157); UDP-N-acetylglucosamine diphosphorylase (EC 2.7.7.23). Genes: glmU (FHU35_17315, A0A561TZY5)
  alpha-D-glucosamine 1-phosphate + acetyl-CoA = N-acetyl-alpha-D-glucosamine 1-phosphate + CoA + H(+) [RHEA:13725]
  N-acetyl-alpha-D-glucosamine 1-phosphate + UTP + H(+) = UDP-N-acetyl-alpha-D-glucosamine + diphosphate [RHEA:13509]

Pathway: LPS lipid A biosynthesis (bacterial outer membrane biogenesis) in Saccharopolyspora dendranthemae.
